GMP biosynthesis in Malassezia vespertilionis

Class: Purine metabolism. Proteins placed by automatic annotation (unreviewed entries).

Sub-pathway: GMP from XMP (L-Gln route)
Step 1 of 1: GMP synthase (glutamine-hydrolyzing) (EC 6.3.5.2). Genes: GUA1 (MVES_002283, A0A2N1JB79)
  XMP + L-glutamine + ATP + H2O = GMP + L-glutamate + AMP + diphosphate + 2 H(+) [RHEA:11680]
